One subsystem of Aliivibrio_sp__A31_bc75__testmultiplegenomes_RAST_fbamodel_SEED_model (TheMEMOLab/SalmonMicrobialGenomeAtlas_SMGA), a genome-scale metabolic model of Aliivibrio sp.: 35 reactions and 22 genes.
The model file names no subsystems; reactions are grouped by the subsystem or pathway that their identifiers have in BiGG, VMH, KEGG or MetaCyc, so a group may be only a fragment of its pathway.

1. (3R)-3-Hydroxybutanoyl-[acyl-carrier-protein] hydro-lyase, EC 2.3.1.85, 2.3.1.86, 4.2.1.58
   (R)-3-Hydroxyoctanoyl-[acyl-carrier protein] <-> H2O + (2E)-Octenoyl-[acp]  (cytosol_0)
   Genes: Aliivibrio_sp._A31_bc75__testmultiplegenomes.RAST.CDS.2497 or Aliivibrio_sp._A31_bc75__testmultiplegenomes.RAST.CDS.518

2. Octanoyl acyl carrier protein malonyl CoA C acyltransferasedecarboxylating oxoacyl and enoyl reducing, EC 1.3.1.9, 2.3.1.86
   NADH + H+ + (2E)-Octenoyl-[acp] -> NAD + Octanoyl-ACP  (cytosol_0)
   Genes: Aliivibrio_sp._A31_bc75__testmultiplegenomes.RAST.CDS.977 or Aliivibrio_sp._A31_bc75__testmultiplegenomes.RAST.CDS.976

3. Octanoyl acyl carrier protein malonyl acyl carrier protein C acyltransferase decarboxylating, EC 2.3.1.179, 2.3.1.180, 2.3.1.41
   Octanoyl-ACP + Malonyl-acyl-carrierprotein- -> CO2 + 3-oxodecanoyl-acp + ACP  (cytosol_0)
   Genes: Aliivibrio_sp._A31_bc75__testmultiplegenomes.RAST.CDS.2 or Aliivibrio_sp._A31_bc75__testmultiplegenomes.RAST.CDS.2724 or Aliivibrio_sp._A31_bc75__testmultiplegenomes.RAST.CDS.1015 or Aliivibrio_sp._A31_bc75__testmultiplegenomes.RAST.CDS.1028

4. (3R)-3-Hydroxydecanoyl-[acyl-carrier-protein]:NADP+ oxidoreductase, EC 1.1.1.100, 2.3.1.85, 2.3.1.86
   NADP + (R)-3-Hydroxydecanoyl-[acyl-carrier protein] <-> NADPH + H+ + 3-oxodecanoyl-acp  (cytosol_0)
   Genes: Aliivibrio_sp._A31_bc75__testmultiplegenomes.RAST.CDS.1013 or Aliivibrio_sp._A31_bc75__testmultiplegenomes.RAST.CDS.2722

5. Acyl carrier protein acetyltransferase
   CoA + H+ + hexadecanoyl-acp <-> Palmitoyl-CoA + ACP  (cytosol_0)
   Genes: Aliivibrio_sp._A31_bc75__testmultiplegenomes.RAST.CDS.2721

6. Malonyl CoA acyl carrier protein S malonyltransferase, EC 2.3.1.39, 2.3.1.85, 2.3.1.86
   H+ + Malonyl-CoA + ACP <-> CoA + Malonyl-acyl-carrierprotein-  (cytosol_0)
   Genes: (Aliivibrio_sp._A31_bc75__testmultiplegenomes.RAST.CDS.1025 or Aliivibrio_sp._A31_bc75__testmultiplegenomes.RAST.CDS.2723 or Aliivibrio_sp._A31_bc75__testmultiplegenomes.RAST.CDS.1026) or Aliivibrio_sp._A31_bc75__testmultiplegenomes.RAST.CDS.2721

7. butyryl acyl carrier protein malonyl acyl carrier protein C acyltransferase decarboxylating, EC 2.3.1.179, 2.3.1.180, 2.3.1.41
   Butyryl-ACP + Malonyl-acyl-carrierprotein- -> CO2 + 3-Oxohexanoyl-[acp] + ACP  (cytosol_0)
   Genes: Aliivibrio_sp._A31_bc75__testmultiplegenomes.RAST.CDS.2 or Aliivibrio_sp._A31_bc75__testmultiplegenomes.RAST.CDS.1012 or Aliivibrio_sp._A31_bc75__testmultiplegenomes.RAST.CDS.2724 or Aliivibrio_sp._A31_bc75__testmultiplegenomes.RAST.CDS.1015 or Aliivibrio_sp._A31_bc75__testmultiplegenomes.RAST.CDS.1028

8. (3R)-3-Hydroxyhexanoyl-[acyl-carrier-protein]:NADP+ oxidoreductase, EC 1.1.1.100, 2.3.1.85, 2.3.1.86
   NADP + D-3-Hydroxyhexanoyl-[acp] <-> NADPH + 3-Oxohexanoyl-[acp]  (cytosol_0)
   Genes: Aliivibrio_sp._A31_bc75__testmultiplegenomes.RAST.CDS.1013 or Aliivibrio_sp._A31_bc75__testmultiplegenomes.RAST.CDS.2722

9. acetyl-CoA:[acyl-carrier-protein] S-acetyltransferase, EC 2.3.1.179, 2.3.1.180, 2.3.1.38
   Acetyl-CoA + ACP <-> CoA + Acetyl-ACP  (cytosol_0)
   Genes: Aliivibrio_sp._A31_bc75__testmultiplegenomes.RAST.CDS.1026 or Aliivibrio_sp._A31_bc75__testmultiplegenomes.RAST.CDS.1025 or Aliivibrio_sp._A31_bc75__testmultiplegenomes.RAST.CDS.2723

10. Acyl acyl carrier protein malonyl acyl carrier protein C acyltransferase decarboxylating, EC 2.3.1.179, 2.3.1.180, 2.3.1.41
   Malonyl-acyl-carrierprotein- + Acetyl-ACP -> CO2 + Acetoacetyl-ACP + ACP  (cytosol_0)
   Genes: Aliivibrio_sp._A31_bc75__testmultiplegenomes.RAST.CDS.2 or Aliivibrio_sp._A31_bc75__testmultiplegenomes.RAST.CDS.1012 or Aliivibrio_sp._A31_bc75__testmultiplegenomes.RAST.CDS.2724 or Aliivibrio_sp._A31_bc75__testmultiplegenomes.RAST.CDS.1015 or Aliivibrio_sp._A31_bc75__testmultiplegenomes.RAST.CDS.1028

11. (3R)-3-Hydroxybutanoyl-[acyl-carrier protein]:NADP+ oxidoreductase, EC 1.1.1.100, 2.3.1.85, 2.3.1.86
   NADP + (R)-3-Hydroxybutanoyl-[acyl-carrier protein] <-> NADPH + Acetoacetyl-ACP  (cytosol_0)
   Genes: Aliivibrio_sp._A31_bc75__testmultiplegenomes.RAST.CDS.1013 or Aliivibrio_sp._A31_bc75__testmultiplegenomes.RAST.CDS.2722

12. hexanoyl acyl carrier protein malonyl acyl carrier protein C acyltransferase decarboxylating, EC 2.3.1.179, 2.3.1.180, 2.3.1.41
   H+ + Hexanoyl-ACP + Malonyl-acyl-carrierprotein- -> CO2 + 3-oxooctanoyl-acp + ACP  (cytosol_0)
   Genes: Aliivibrio_sp._A31_bc75__testmultiplegenomes.RAST.CDS.2 or Aliivibrio_sp._A31_bc75__testmultiplegenomes.RAST.CDS.1012 or Aliivibrio_sp._A31_bc75__testmultiplegenomes.RAST.CDS.2724 or Aliivibrio_sp._A31_bc75__testmultiplegenomes.RAST.CDS.1015 or Aliivibrio_sp._A31_bc75__testmultiplegenomes.RAST.CDS.1028

13. (3R)-3-Hydroxyoctanoyl-[acyl-carrier-protein]:NADP+ oxidoreductase, EC 1.1.1.100, 2.3.1.85, 2.3.1.86
   NADP + (R)-3-Hydroxyoctanoyl-[acyl-carrier protein] <-> NADPH + H+ + 3-oxooctanoyl-acp  (cytosol_0)
   Genes: Aliivibrio_sp._A31_bc75__testmultiplegenomes.RAST.CDS.1013 or Aliivibrio_sp._A31_bc75__testmultiplegenomes.RAST.CDS.2722

14. FabH, EC 2.3.1.180
   Acetyl-CoA + Malonyl-acyl-carrierprotein- -> CoA + CO2 + Acetoacetyl-ACP  (cytosol_0)
   Genes: Aliivibrio_sp._A31_bc75__testmultiplegenomes.RAST.CDS.2720

15. Decanoyl acyl carrier protein malonyl acyl carrier protein C acyltransferase decarboxylating, EC 2.3.1.179, 2.3.1.180, 2.3.1.41
   Decanoyl-ACP + Malonyl-acyl-carrierprotein- -> CO2 + 3-oxododecanoyl-acp + ACP  (cytosol_0)
   Genes: Aliivibrio_sp._A31_bc75__testmultiplegenomes.RAST.CDS.2 or Aliivibrio_sp._A31_bc75__testmultiplegenomes.RAST.CDS.2724 or Aliivibrio_sp._A31_bc75__testmultiplegenomes.RAST.CDS.1015 or Aliivibrio_sp._A31_bc75__testmultiplegenomes.RAST.CDS.1028

16. (3R)-3-Hydroxydodecanoyl-[acyl-carrier-protein]:NADP+ oxidoreductase, EC 1.1.1.100, 2.3.1.85, 2.3.1.86
   NADP + D-3-Hydroxydodecanoyl-[acp] <-> NADPH + 3-oxododecanoyl-acp  (cytosol_0)
   Genes: Aliivibrio_sp._A31_bc75__testmultiplegenomes.RAST.CDS.2722

17. dodecanoyl acyl carrier protein malonyl acyl carrier protein C acyltransferase decarboxylating, EC 2.3.1.179, 2.3.1.180, 2.3.1.41
   Dodecanoyl-ACP + Malonyl-acyl-carrierprotein- -> CO2 + 3-oxotetradecanoyl-acp + ACP  (cytosol_0)
   Genes: Aliivibrio_sp._A31_bc75__testmultiplegenomes.RAST.CDS.2 or Aliivibrio_sp._A31_bc75__testmultiplegenomes.RAST.CDS.2724 or Aliivibrio_sp._A31_bc75__testmultiplegenomes.RAST.CDS.1015 or Aliivibrio_sp._A31_bc75__testmultiplegenomes.RAST.CDS.1028

18. 3R 3 Hydroxytetradecanoyl acyl carrier protein NADP plus oxidoreductase, EC 1.1.1.100, 2.3.1.85, 2.3.1.86
   NADP + HMA <-> NADPH + 3-oxotetradecanoyl-acp  (cytosol_0)
   Genes: Aliivibrio_sp._A31_bc75__testmultiplegenomes.RAST.CDS.2722

19. Tetradecanoyl acyl carrier protein malonyl acyl carrier protein C acyltransferase decarboxylating, EC 2.3.1.179, 2.3.1.180, 2.3.1.41
   Myristoyl-ACP + Malonyl-acyl-carrierprotein- -> CO2 + 3-oxohexadecanoyl-acp + ACP  (cytosol_0)
   Genes: Aliivibrio_sp._A31_bc75__testmultiplegenomes.RAST.CDS.2 or Aliivibrio_sp._A31_bc75__testmultiplegenomes.RAST.CDS.1012 or Aliivibrio_sp._A31_bc75__testmultiplegenomes.RAST.CDS.2724 or Aliivibrio_sp._A31_bc75__testmultiplegenomes.RAST.CDS.1015 or Aliivibrio_sp._A31_bc75__testmultiplegenomes.RAST.CDS.1028

20. (3R)-3-Hydroxypalmitoyl-[acyl-carrier-protein]:NADP+ oxidoreductase, EC 1.1.1.100, 2.3.1.85, 2.3.1.86
   NADP + R-3-hydroxypalmitoyl-acyl-carrierprotein- <-> NADPH + 3-oxohexadecanoyl-acp  (cytosol_0)
   Genes: Aliivibrio_sp._A31_bc75__testmultiplegenomes.RAST.CDS.1013 or Aliivibrio_sp._A31_bc75__testmultiplegenomes.RAST.CDS.2722

21. (3R)-3-Hydroxybutanoyl-[acyl-carrier-protein] hydro-lyase, EC 4.2.1.58
   (R)-3-Hydroxybutanoyl-[acyl-carrier protein] <-> H2O + But-2-enoyl-[acyl-carrier protein]  (cytosol_0)
   Genes: Aliivibrio_sp._A31_bc75__testmultiplegenomes.RAST.CDS.2497 or Aliivibrio_sp._A31_bc75__testmultiplegenomes.RAST.CDS.518

22. Butyryl acyl carrier protein malonyl CoA C acyltransferasedecarboxylating oxoacyl and enoyl reducing, EC 1.3.1.9, 2.3.1.86
   NADH + 2 H+ + But-2-enoyl-[acyl-carrier protein] -> NAD + Butyryl-ACP  (cytosol_0)
   Genes: Aliivibrio_sp._A31_bc75__testmultiplegenomes.RAST.CDS.976 or Aliivibrio_sp._A31_bc75__testmultiplegenomes.RAST.CDS.977

23. (3R)-3-Hydroxypalmitoyl-[acyl-carrier-protein] hydro-lyase, EC 2.3.1.85, 2.3.1.86, 4.2.1.59
   HMA <-> H2O + (2E)-Tetradecenoyl-[acp]  (cytosol_0)
   Genes: Aliivibrio_sp._A31_bc75__testmultiplegenomes.RAST.CDS.518

24. Tetradecanoyl acyl carrier protein malonyl CoA C acyltransferasedecarboxylating oxoacyl and enoyl reducing, EC 1.3.1.9, 2.3.1.86
   NADH + 2 H+ + (2E)-Tetradecenoyl-[acp] -> NAD + Myristoyl-ACP  (cytosol_0)
   Genes: Aliivibrio_sp._A31_bc75__testmultiplegenomes.RAST.CDS.977 or Aliivibrio_sp._A31_bc75__testmultiplegenomes.RAST.CDS.976

25. (3R)-3-Hydroxybutanoyl-[acyl-carrier-protein] hydro-lyase, EC 2.3.1.85, 2.3.1.86, 4.2.1.58
   D-3-Hydroxyhexanoyl-[acp] <-> H2O + (2E)-Hexenoyl-[acp]  (cytosol_0)
   Genes: Aliivibrio_sp._A31_bc75__testmultiplegenomes.RAST.CDS.2497 or Aliivibrio_sp._A31_bc75__testmultiplegenomes.RAST.CDS.518

26. Hexanoyl acyl carrier protein malonyl CoA C acyltransferasedecarboxylating oxoacyl and enoyl reducing, EC 1.3.1.9, 2.3.1.86
   NADH + H+ + (2E)-Hexenoyl-[acp] -> NAD + Hexanoyl-ACP  (cytosol_0)
   Genes: Aliivibrio_sp._A31_bc75__testmultiplegenomes.RAST.CDS.977 or Aliivibrio_sp._A31_bc75__testmultiplegenomes.RAST.CDS.976

27. Palmitate:CoA ligase (AMP-forming), EC 6.2.1.3
   ATP + CoA + Palmitate -> PPi + AMP + H+ + Palmitoyl-CoA  (cytosol_0)
   Genes: Aliivibrio_sp._A31_bc75__testmultiplegenomes.RAST.CDS.2752 or Aliivibrio_sp._A31_bc75__testmultiplegenomes.RAST.CDS.1353 or Aliivibrio_sp._A31_bc75__testmultiplegenomes.RAST.CDS.2196 or Aliivibrio_sp._A31_bc75__testmultiplegenomes.RAST.CDS.2204

28. (3R)-3-Hydroxybutanoyl-[acyl-carrier-protein] hydro-lyase, EC 2.3.1.85, 2.3.1.86, 4.2.1.58
   D-3-Hydroxydodecanoyl-[acp] <-> H2O + (2E)-Dodecenoyl-[acp]  (cytosol_0)
   Genes: Aliivibrio_sp._A31_bc75__testmultiplegenomes.RAST.CDS.2497 or Aliivibrio_sp._A31_bc75__testmultiplegenomes.RAST.CDS.518

29. Dodecanoyl acyl carrier protein malonyl CoA C acyltransferasedecarboxylating oxoacyl and enoyl reducing, EC 1.3.1.9, 2.3.1.86
   NADH + 2 H+ + (2E)-Dodecenoyl-[acp] -> NAD + Dodecanoyl-ACP  (cytosol_0)
   Genes: Aliivibrio_sp._A31_bc75__testmultiplegenomes.RAST.CDS.976 or Aliivibrio_sp._A31_bc75__testmultiplegenomes.RAST.CDS.977

30. Acetyl-CoA:carbon-dioxide ligase (ADP-forming), EC 6.4.1.2
   ATP + Acetyl-CoA + H2CO3 -> ADP + Phosphate + H+ + Malonyl-CoA  (cytosol_0)
   Genes: Aliivibrio_sp._A31_bc75__testmultiplegenomes.RAST.CDS.2502 or Aliivibrio_sp._A31_bc75__testmultiplegenomes.RAST.CDS.7

31. (3R)-3-Hydroxypalmitoyl-[acyl-carrier-protein] hydro-lyase, EC 2.3.1.85, 2.3.1.86, 4.2.1.61
   R-3-hydroxypalmitoyl-acyl-carrierprotein- <-> H2O + (2E)-Hexadecenoyl-[acp]  (cytosol_0)
   Genes: Aliivibrio_sp._A31_bc75__testmultiplegenomes.RAST.CDS.2497 or Aliivibrio_sp._A31_bc75__testmultiplegenomes.RAST.CDS.518

32. Hexadecanoyl acyl carrier protein malonyl CoA C acyltransferasedecarboxylating oxoacyl and enoyl reducing, EC 1.3.1.9, 2.3.1.86
   NADH + H+ + (2E)-Hexadecenoyl-[acp] -> NAD + hexadecanoyl-acp  (cytosol_0)
   Genes: Aliivibrio_sp._A31_bc75__testmultiplegenomes.RAST.CDS.976 or Aliivibrio_sp._A31_bc75__testmultiplegenomes.RAST.CDS.977

33. (3R)-3-Hydroxybutanoyl-[acyl-carrier-protein] hydro-lyase, EC 2.3.1.85, 2.3.1.86, 4.2.1.58
   (R)-3-Hydroxydecanoyl-[acyl-carrier protein] <-> H2O + H+ + (2E)-Decenoyl-[acp]  (cytosol_0)
   Genes: Aliivibrio_sp._A31_bc75__testmultiplegenomes.RAST.CDS.518

34. Decanoyl acyl carrier protein malonyl CoA C acyltransferasedecarboxylating oxoacyl and enoyl reducing, EC 1.3.1.9, 2.3.1.86
   NADH + 2 H+ + (2E)-Decenoyl-[acp] -> NAD + Decanoyl-ACP  (cytosol_0)
   Genes: Aliivibrio_sp._A31_bc75__testmultiplegenomes.RAST.CDS.977 or Aliivibrio_sp._A31_bc75__testmultiplegenomes.RAST.CDS.976

35. decenoyl-[acyl-carrier-protein] delta2-trans-delta3-cis-isomerase, EC 5.3.3.14
   (2E)-Decenoyl-[acp] <-> cis-3-Decenoyl-[acyl-carrier protein]  (cytosol_0)
   Genes: Aliivibrio_sp._A31_bc75__testmultiplegenomes.RAST.CDS.518 or Aliivibrio_sp._A31_bc75__testmultiplegenomes.RAST.CDS.518

Subsystem: Fatty acid biosynthesis